Lysine biosynthesis in Candidatus Neptunochlamydia REUL1

Genome GCF_963457595.1 (Chlamydiota); 6 of 12 orthologous groups present.

- MetL1, Aspartate kinase (COG0527; EC 2.7.2.4): R2I63_RS08055 (WP_316356579.1, 248 aa)
- Asd, Aspartate-semialdehyde dehydrogenase (COG0136; EC 1.2.1.11): R2I63_RS01380 (WP_316358037.1, 296 aa)
- DapA, 4-hydroxy-tetrahydrodipicolinate synthase (COG0329; EC 4.3.3.7): R2I63_RS01385 (WP_316358038.1, 288 aa)
- DapB, 4-hydroxy-tetrahydrodipicolinate reductase (COG0289; EC 1.17.1.8): R2I63_RS01390 (WP_316358040.1, 212 aa)
- DapF, Diaminopimelate epimerase (COG0253; EC 5.1.1.7): R2I63_RS03430 (WP_316358890.1, 249 aa)
- LysX, LysW-2-aminoadipate ligase (COG0189; EC 6.3.2.43): R2I63_RS00165 (WP_316355575.1, 408 aa)
Not found in this genome: DapD (COG2171), AbgB (COG1473), LysA (COG0019), ARO8 (COG1167), Lys2b (COG3320), Saccharopine reductase (COG1748)
